Valine, leucine and isoleucine degradation - Acinetobacter schindleri
KEGG pathway asj00280
Organism: Acinetobacter schindleri (Prokaryotes > Bacteria > other Gammaproteobacteria > Acinetobacter)
The steps and any description are KEGG's general ones. This genome's genes are matched to them by orthology.
Only part of this genome's gene assignments is listed here.
Class: Metabolism > Amino acid metabolism

## Reactions
* L-Leucine <=> 4-Methyl-2-oxopentanoate. L-Leucine + 2-Oxoglutarate <=> 4-Methyl-2-oxopentanoate + L-Glutamate (R01090, EC 2.6.1.42). Catalysed by branched-chain amino acid aminotransferase: ilvE (AsACE_CH00537).
* Enzyme N6-(dihydrolipoyl)lysine => Enzyme N6-(lipoyl)lysine. Enzyme N6-(dihydrolipoyl)lysine + NAD+ <=> Enzyme N6-(lipoyl)lysine + NADH + H+ (R07618, EC 1.8.1.4). Catalysed by dihydrolipoyl dehydrogenase: AsACE_CH00822.
* 3-Methylbutanoyl-CoA => 3-Methylcrotonyl-CoA. 3-Methylbutanoyl-CoA + FAD <=> 3-Methylcrotonyl-CoA + FADH2 (R04095, EC 1.3.8.7). Catalysed by acyl-CoA dehydrogenase: AsACE_CH01550.
* (S)-2-Methylbutanoyl-CoA => 2-Methylbut-2-enoyl-CoA. (S)-2-Methylbutanoyl-CoA + Acceptor <=> 2-Methylbut-2-enoyl-CoA + Reduced acceptor (R03172, EC 1.3.8.7). Catalysed by acyl-CoA dehydrogenase: AsACE_CH01550.
* 2-Methylbut-2-enoyl-CoA => (2S,3S)-3-Hydroxy-2-methylbutanoyl-CoA. (2S,3S)-3-Hydroxy-2-methylbutanoyl-CoA <=> 2-Methylbut-2-enoyl-CoA + H2O (R04204, EC 4.2.1.17). Catalysed by 3-hydroxyacyl-CoA dehydrogenase / enoyl-CoA hydratase / 3-hydroxybutyryl-CoA epimerase: fadJ (AsACE_CH02252); 3-hydroxyacyl-CoA dehydrogenase / enoyl-CoA hydratase / 3-hydroxybutyryl-CoA epimerase / enoyl-CoA isomerase: fadB (AsACE_CH00216).
* (2S,3S)-3-Hydroxy-2-methylbutanoyl-CoA <=> 2-Methylacetoacetyl-CoA. (2S,3S)-3-Hydroxy-2-methylbutanoyl-CoA + NAD+ <=> 2-Methylacetoacetyl-CoA + NADH + H+ (R04203, EC 1.1.1.35). Catalysed by 3-hydroxyacyl-CoA dehydrogenase / enoyl-CoA hydratase / 3-hydroxybutyryl-CoA epimerase: fadJ; 3-hydroxyacyl-CoA dehydrogenase / enoyl-CoA hydratase / 3-hydroxybutyryl-CoA epimerase / enoyl-CoA isomerase: fadB.
* 2-Methylacetoacetyl-CoA => Propanoyl-CoA + Acetyl-CoA. Propanoyl-CoA + Acetyl-CoA <=> CoA + 2-Methylacetoacetyl-CoA (R00927, EC 2.3.1.16). Catalysed by acetyl-CoA acyltransferase: fadA-1 (AsACE_CH00215).
* Acetyl-CoA <=> Acetoacetyl-CoA. 2 Acetyl-CoA <=> CoA + Acetoacetyl-CoA (R00238, EC 2.3.1.16). Catalysed by acetyl-CoA acyltransferase: fadA-1.
* 2-Methylpropanoyl-CoA => 2-Methylprop-2-enoyl-CoA. 2-Methylpropanoyl-CoA + Acceptor <=> 2-Methylprop-2-enoyl-CoA + Reduced acceptor (R02661, EC 1.3.8.7). Catalysed by acyl-CoA dehydrogenase: AsACE_CH01550.
* 2-Methylprop-2-enoyl-CoA => (S)-3-Hydroxyisobutyryl-CoA. 2-Methylprop-2-enoyl-CoA + H2O <=> (S)-3-Hydroxyisobutyryl-CoA (R04224, EC 4.2.1.17). Catalysed by 3-hydroxyacyl-CoA dehydrogenase / enoyl-CoA hydratase / 3-hydroxybutyryl-CoA epimerase: fadJ; 3-hydroxyacyl-CoA dehydrogenase / enoyl-CoA hydratase / 3-hydroxybutyryl-CoA epimerase / enoyl-CoA isomerase: fadB.
* (S)-Methylmalonate semialdehyde => Methylmalonate. (S)-Methylmalonate semialdehyde + NAD+ + H2O <=> Methylmalonate + NADH + H+ (R03869, EC 1.2.1.3). Catalysed by aldehyde dehydrogenase (NAD+): AsACE_CH01698.
* 3-Methylcrotonyl-CoA <=> 3-Hydroxyisovaleryl-CoA. 3-Hydroxyisovaleryl-CoA <=> 3-Methylcrotonyl-CoA + H2O (R04137, EC 4.2.1.17). Catalysed by 3-hydroxyacyl-CoA dehydrogenase / enoyl-CoA hydratase / 3-hydroxybutyryl-CoA epimerase: fadJ; 3-hydroxyacyl-CoA dehydrogenase / enoyl-CoA hydratase / 3-hydroxybutyryl-CoA epimerase / enoyl-CoA isomerase: fadB.
* Acetoacetate <=> Acetoacetyl-CoA. Succinyl-CoA + Acetoacetate <=> Succinate + Acetoacetyl-CoA (R00410, EC 2.8.3.5). Catalysed by 3-oxoacid CoA-transferase subunit A: lpsI (AsACE_CH00718); 3-oxoacid CoA-transferase subunit B: lpsJ (AsACE_CH00717).
* L-Valine <=> 3-Methyl-2-oxobutanoic acid. L-Valine + 2-Oxoglutarate <=> 3-Methyl-2-oxobutanoic acid + L-Glutamate (R01214, EC 2.6.1.42). Catalysed by branched-chain amino acid aminotransferase: ilvE.
* L-Isoleucine <=> (S)-3-Methyl-2-oxopentanoic acid. L-Isoleucine + 2-Oxoglutarate <=> (S)-3-Methyl-2-oxopentanoic acid + L-Glutamate (R02199, EC 2.6.1.42). Catalysed by branched-chain amino acid aminotransferase: ilvE.
